Protein modification > phosphorylation > TKL protein kinase superfamily > RLCK-VIII receptor-like protein kinase families > receptor-like protein kinase (RLCK-VIII-sis)
Solanum lycopersicum, MapMan bin assignment (MapMan store resource 539)

Identifier: 18.4.1.38.2
Parent bin: Protein modification > phosphorylation > TKL protein kinase superfamily > RLCK-VIII receptor-like protein kinase families

Genes assigned to this bin (1):
- LOC101263279 (receptor-like serine/threonine-protein kinase NCRK)
